Pathway: Toxoplasmosis - Equus asinus (ass)
KEGG pathway eai05145
Organism: Equus asinus (ass) (Eukaryotes > Animals > Mammals > Perissodactyla)
Projected from a reference pathway through KEGG orthologs, so not all of it need apply to this organism.
Class: Human Diseases > Infectious disease: parasitic

[Interactions and regulation (reference wiring, genes placed by orthology)]
* IFNG binds IFNGR1/IFNGR2.
* IFNGR1/IFNGR2 binds JAK1/JAK2.
* JAK1/JAK2 activates STAT1 by phosphorylation.
* STAT1 activates CIITA.
* STAT1 induces expression of NOS2.
* CIITA induces expression of 106827315 [MHC2] group (106827315 [MHC2], 106830298 [MHC2], 106830306 [MHC2], 106830318 [MHC2], 106833849 [MHC2], 106834610 [MHC2], 106834611 [MHC2], 106834616 [MHC2], 106834617 [MHC2], 106834618 [MHC2], 106834623 [MHC2], 106834624 [MHC2], 106834625 [MHC2], 106834638 [MHC2], 123288219 [MHC2]).
* LY96 binds TLR4.
* TLR4 activates MYD88.
* MYD88 activates IRAK1/IRAK4.
* IRAK1/IRAK4 activates TRAF6.
* TRAF6 activates the complex of TAB1/TAB2 + MAP3K7.
* 106833300 [TLR11] activates MYD88.
* SOCS1 inhibits JAK1/JAK2 by binding.
* LAMC1 group (LAMC1, LAMB1, LAMA2, LAMA1, LAMA3, LAMA5, LAMA4, LAMB2, LAMB3, LAMB4, LAMC2, LAMC3) binds ITGA6/ITGB1.
* HSPA1B group (HSPA1B, HSPA6, HSPA8, 106825061 [HSPA1_6_8], 123282797 [HSPA1_6_8], 123288213 [HSPA1_6_8]) binds TLR2.
* TLR2 activates MYD88.
* MAP3K7 activates MAP2K3/MAP2K6 and CHUK/IKBKB/IKBKG by phosphorylation.
* MAP3K7 indirectly activates MAPK8/MAPK10/MAPK9 and MAPK3/MAPK1 by phosphorylation.
* MAP2K3/MAP2K6 activates MAPK14 group (MAPK14, MAPK13, MAPK12, MAPK11) by phosphorylation.
* CHUK/IKBKB/IKBKG phosphorylates NFKBIA/NFKBIB.
* NFKBIA/NFKBIB dissociates from NFKB1/RELA.
* NFKB1/RELA induces expression of NOS2, IL12A/IL12B, TNF, BCL2/BCL2L1 and BIRC3 group (BIRC3, BIRC2, XIAP, BIRC7).
* BIRC3 group inhibits CASP9 and CASP3.
* CASP9 activates CASP3.
* TNF binds TNFRSF1A.
* TNFRSF1A indirectly activates CASP8.
* CASP8 activates CASP3.
* CD40LG binds CD40.
* CD40 indirectly induces expression of IL12A/IL12B.
* GNAI3 group (GNAI3, GNAI2, GNAI1, GNAO1) indirectly activates PIK3CG/PIK3R6/PIK3R5.
* PIK3CG/PIK3R6/PIK3R5 activates PDPK1 via Phosphatidylinositol-3,4,5-trisphosphate.
* PDPK1 activates AKT3/AKT1/AKT2 by phosphorylation.
* AKT3/AKT1/AKT2 inhibits BAD by phosphorylation.
* CYCS/106826627 [CYC] activates CASP9.
* PPIF activates CCR5.
* CCR5 activates GNAI3 group.
* GNAI3 group indirectly induces expression of IL12A/IL12B.
* ALOX5 is linked to Lipoxin A4 (relation type not given).
* IL10 binds IL10RA/IL10RB.
* IL10RA/IL10RB binds JAK1/TYK2.
* JAK1/TYK2 activates STAT3 by phosphorylation.
* STAT3 indirectly represses expression of IL12A/IL12B.

[Genes]
* ALOX5 (106846725): polyunsaturated fatty acid 5-lipoxygenase [K00461; EC 1.13.11.34]
* BAD (106833626): bcl2-associated agonist of cell death [K02158]
* BCL2 (106832883): apoptosis regulator Bcl-2 [K02161]
* CASP3 (106830081): caspase-3 isoform X1 [K02187; EC 3.4.22.56]
* NFKB1 (106825951): nuclear factor NF-kappa-B p105 subunit isoform X1 [K02580]
* NFKBIB (106836078): NF-kappa-B inhibitor beta [K02581]
* TNF (106825034): tumor necrosis factor isoform X1 [K03156]
* TNFRSF1A (106831483): tumor necrosis factor receptor superfamily member 1A [K03158]
* CD40 (106843047): tumor necrosis factor receptor superfamily member 5 isoform X1 [K03160]
* CD40LG (106825790): CD40 ligand [K03161]
* TRAF6 (106837480): TNF receptor-associated factor 6 [K03175; EC 2.3.2.27]
* HSPA1B (106822285): heat shock 70 kDa protein 1 [K03283]
* 106825061: heat shock 70 kDa protein 1-like [K03283]
* HSPA6 (106831112): heat shock 70 kDa protein 6 [K03283]
* HSPA8 (106832775): heat shock cognate 71 kDa protein [K03283]
* 123282797: LOW QUALITY PROTEIN: heat shock 70 kDa protein 1-like [K03283]
* 123288213: LOW QUALITY PROTEIN: heat shock 70 kDa protein 1-like [K03283]
* CCR5 (106838387): C-C chemokine receptor type 5 [K04180]
* MAPK3 (106845632): mitogen-activated protein kinase 3 [K04371; EC 2.7.11.24]
* MAPK1 (106848262): mitogen-activated protein kinase 1 [K04371; EC 2.7.11.24]
* CASP8 (106823493): caspase-8 [K04398; EC 3.4.22.61]
* CASP9 (106828005): caspase-9 isoform X2 [K04399; EC 3.4.22.62]
* TAB1 (106836857): TGF-beta-activated kinase 1 and MAP3K7-binding protein 1 [K04403]
* TAB2 (106837218): TGF-beta-activated kinase 1 and MAP3K7-binding protein 2 [K04404]
* MAP3K7 (106847421): mitogen-activated protein kinase kinase kinase 7 isoform X1 [K04427; EC 2.7.11.25]
* MAP2K3 (106825518): dual specificity mitogen-activated protein kinase kinase 3 [K04432; EC 2.7.12.2]
* MAP2K6 (106830236): dual specificity mitogen-activated protein kinase kinase 6 isoform X2 [K04433; EC 2.7.12.2]
* MAPK8 (106831384): mitogen-activated protein kinase 8 isoform X1 [K04440; EC 2.7.11.24]
* MAPK10 (106839421): mitogen-activated protein kinase 10 isoform X2 [K04440; EC 2.7.11.24]
* MAPK9 (106843729): mitogen-activated protein kinase 9 isoform X1 [K04440; EC 2.7.11.24]
* MAPK14 (106824547): mitogen-activated protein kinase 14 isoform X1 [K04441; EC 2.7.11.24]
* MAPK13 (106824582): mitogen-activated protein kinase 13 isoform X1 [K04441; EC 2.7.11.24]
* MAPK12 (106846005): mitogen-activated protein kinase 12 isoform X1 [K04441; EC 2.7.11.24]
* MAPK11 (106846006): mitogen-activated protein kinase 11 isoform X1 [K04441; EC 2.7.11.24]
* JAK2 (106843620): tyrosine-protein kinase JAK2 isoform X1 [K04447; EC 2.7.10.2]
* AKT3 (106835457): RAC-gamma serine/threonine-protein kinase isoform X1 [K04456; EC 2.7.11.1]
* AKT1 (106839597): RAC-alpha serine/threonine-protein kinase [K04456; EC 2.7.11.1]
* AKT2 (106843289): RAC-beta serine/threonine-protein kinase [K04456; EC 2.7.11.1]
* CHUK (106846705): inhibitor of nuclear factor kappa-B kinase subunit alpha isoform X1 [K04467; EC 2.7.11.10]
* GNAO1 (106822188): guanine nucleotide-binding protein G(o) subunit alpha isoform X1 [K04534]
* BCL2L1 (106833712): bcl-2-like protein 1 isoform X1 [K04570]
* GNAI3 (106827362): guanine nucleotide-binding protein G(i) subunit alpha-3 [K04630]
* GNAI2 (106830727): guanine nucleotide-binding protein G(i) subunit alpha-2 isoform X2 [K04630]
* GNAI1 (106833450): guanine nucleotide-binding protein G(i) subunit alpha-1 isoform X1 [K04630]
* IFNG (106843591): interferon gamma [K04687]
* STAT3 (106826327): signal transducer and activator of transcription 3 isoform X1 [K04692]
* SOCS1 (106836751): suppressor of cytokine signaling 1 [K04694]
* XIAP (106829909): E3 ubiquitin-protein ligase XIAP isoform X1 [K04725; EC 2.3.2.27]
* MYD88 (106834265): myeloid differentiation primary response protein MyD88 isoform X1 [K04729]
* IRAK1 (106825607): interleukin-1 receptor-associated kinase 1 isoform X1 [K04730; EC 2.7.11.1]
* IRAK4 (106828056): interleukin-1 receptor-associated kinase 4 isoform X1 [K04733; EC 2.7.11.1]
* NFKBIA (106838803): NF-kappa-B inhibitor alpha [K04734]
* RELA (106833569): transcription factor p65 isoform X1 [K04735]
* IFNGR1 (106837196): interferon gamma receptor 1 [K05132]
* IFNGR2 (106832838): interferon gamma receptor 2 [K05133]
* IL10RA (106840268): interleukin-10 receptor subunit alpha isoform X1 [K05134]
* IL10RB (106832842): interleukin-10 receptor subunit beta [K05135]
* LY96 (106839182): lymphocyte antigen 96 [K05400]
* IL12A (106824114): interleukin-12 subunit alpha [K05406]
* IL12B (106832166): interleukin-12 subunit beta [K05425]
* IL10 (106823331): interleukin 10 [K05443]
* LAMC1 (106837014): laminin subunit gamma-1 [K05635]
* LAMB1 (106825193): laminin subunit beta-1 isoform X1 [K05636]
* LAMA2 (106835371): laminin subunit alpha-2 isoform X1 [K05637]
* LAMA1 (106838023): laminin subunit alpha-1 isoform X2 [K05637]
* ITGB1 (106836617): integrin beta-1 isoform X1 [K05719]
* LAMA3 (106822923): laminin subunit alpha-3 isoform X1 [K06240]
* LAMA5 (106836404): laminin subunit alpha-5 isoform X1 [K06240]
* LAMA4 (106847044): laminin subunit alpha-4 isoform X1 [K06241]
* LAMB2 (106830680): laminin subunit beta-2 isoform X1 [K06243]
* LAMB3 (106827171): laminin subunit beta-3 isoform X2 [K06244]
* LAMB4 (106825243): laminin subunit beta-4 [K06245]
* LAMC2 (106836991): LOW QUALITY PROTEIN: laminin subunit gamma-2 [K06246]
* LAMC3 (106845299): LOW QUALITY PROTEIN: laminin subunit gamma-3 [K06247]
* PDPK1 (106826000): 3-phosphoinositide-dependent protein kinase 1 isoform X6 [K06276; EC 2.7.11.1]
* ITGA6 (106834716): integrin alpha-6 isoform X1 [K06485]
* 106827315: mamu class II histocompatibility antigen, DR alpha chain [K06752]
* 106830298: boLa class II histocompatibility antigen, DQB*0101 beta chain-like [K06752]
* 106830306: SLA class II histocompatibility antigen, DQ haplotype D alpha chain-like [K06752]
* 106830318: DLA class II histocompatibility antigen, DR-1 beta chain-like [K06752]
* 106833849: HLA class II histocompatibility antigen, DQ beta 2 chain-like isoform X1 [K06752]
* 106834610: HLA class II histocompatibility antigen, DM alpha chain isoform X1 [K06752]
* 106834611: HLA class II histocompatibility antigen, DM beta chain isoform X1 [K06752]
* 106834616: HLA class II histocompatibility antigen, DO beta chain-like isoform X1 [K06752]
* 106834617: DLA class II histocompatibility antigen, DR-1 beta chain [K06752]
* 106834618: DLA class II histocompatibility antigen, DR-1 beta chain isoform X1 [K06752]
* 106834623: LOW QUALITY PROTEIN: HLA class II histocompatibility antigen, DQ beta 2 chain [K06752]
* 106834624: HLA class II histocompatibility antigen, DQ alpha 2 chain-like isoform X4 [K06752]
* 106834625: HLA class II histocompatibility antigen, DQ alpha 2 chain-like [K06752]
* 106834638: HLA class II histocompatibility antigen, DO alpha chain [K06752]
* 123288219: DLA class II histocompatibility antigen, DR-1 beta chain-like [K06752]
* IKBKB (106828957): inhibitor of nuclear factor kappa-B kinase subunit beta isoform X1 [K07209; EC 2.7.11.10]
* IKBKG (106828814): NF-kappa-B essential modulator isoform X1 [K07210]
* CIITA (106836754): MHC class II transactivator isoform X3 [K08060; EC 2.7.11.1]
* 106826627: cytochrome c [K08738]
* CYCS (106829744): cytochrome c [K08738]
* PPIF (106828596): peptidyl-prolyl cis-trans isomerase F, mitochondrial [K09565; EC 5.2.1.8]
* TLR2 (106821799): toll-like receptor 2 [K10159]
* TLR4 (106824214): toll-like receptor 4 isoform X1 [K10160]
* JAK1 (106838751): tyrosine-protein kinase JAK1 isoform X1 [K11217; EC 2.7.10.2]
* TYK2 (106841512): non-receptor tyrosine-protein kinase TYK2 isoform X2 [K11219; EC 2.7.10.2]
* STAT1 (106828796): signal transducer and activator of transcription 1-alpha/beta [K11220]
* LDLR (106846613): LOW QUALITY PROTEIN: low-density lipoprotein receptor [K12473]
* NOS2 (106844596): LOW QUALITY PROTEIN: nitric oxide synthase, inducible [K13241; EC 1.14.13.39]
* TGFB1 (106843812): transforming growth factor beta-1 proprotein isoform X1 [K13375]
* TGFB2 (106836714): transforming growth factor beta-2 proprotein isoform X1 [K13376]
* TGFB3 (106830938): transforming growth factor beta-3 proprotein isoform X1 [K13377]
* 106833300: toll-like receptor 11 [K14142]
* BIRC3 (106845876): baculoviral IAP repeat-containing protein 3 [K16060]
* BIRC2 (106845877): baculoviral IAP repeat-containing protein 2 [K16060]
* BIRC7 (106836398): baculoviral IAP repeat-containing protein 7 isoform X1 [K16061]
* PIK3CG (106825232): phosphatidylinositol 4,5-bisphosphate 3-kinase catalytic subunit gamma isoform [K21289; EC 2.7.1.153]
* PIK3R6 (106845727): phosphoinositide 3-kinase regulatory subunit 6 isoform X1 [K21290]
* PIK3R5 (106845751): phosphoinositide 3-kinase regulatory subunit 5 [K21290]
